# Lysine degradation - Lotus japonicus
KEGG pathway lja00310
Organism: Lotus japonicus (Eukaryotes > Plants > Eudicots > Pea family)
Derived from the reference map by orthology, which does not show that the pathway is active here.
Class: Metabolism > Amino acid metabolism

Reactions
Crotonoyl-CoA => (S)-3-Hydroxybutanoyl-CoA. (S)-3-Hydroxybutanoyl-CoA <=> Crotonoyl-CoA + H2O (R03026, EC 4.2.1.17). Catalysed by enoyl-CoA hydratase: Lj2g3v3054260.1.
Acetoacetyl-CoA => Acetyl-CoA. 2 Acetyl-CoA <=> CoA + Acetoacetyl-CoA (R00238, EC 2.3.1.9). Catalysed by acetyl-CoA C-acetyltransferase: Lj6g3v0214790.1, Lj6g3v0214790.2, Lj6g3v0214790.3, Lj4g3v0099340.2, Lj2g3v3339520.1, Lj2g3v3339520.2.
L-Lysine => N6-(L-1,3-Dicarboxypropyl)-L-lysine. N6-(L-1,3-Dicarboxypropyl)-L-lysine + NADP+ + H2O <=> L-Lysine + 2-Oxoglutarate + NADPH + H+ (R00716, EC 1.5.1.8). Catalysed by alpha-aminoadipic semialdehyde synthase: Lj4g3v2215480.1, Lj4g3v2215480.2.
N6-(L-1,3-Dicarboxypropyl)-L-lysine <=> L-2-Aminoadipate 6-semialdehyde. N6-(L-1,3-Dicarboxypropyl)-L-lysine + NAD+ + H2O <=> L-Glutamate + L-2-Aminoadipate 6-semialdehyde + NADH + H+ (R02313, EC 1.5.1.9). Catalysed by alpha-aminoadipic semialdehyde synthase: Lj4g3v2215480.1, Lj4g3v2215480.2.
L-2-Aminoadipate 6-semialdehyde => L-2-Aminoadipate. L-2-Aminoadipate 6-semialdehyde + NAD+ + H2O <=> L-2-Aminoadipate + NADH + H+ (R03102, EC 1.2.1.31). Catalysed by aldehyde dehydrogenase family 7 member A1: Lj6g3v1177340.1.
L-2-Aminoadipate 6-semialdehyde => L-2-Aminoadipate. L-2-Aminoadipate 6-semialdehyde + NADP+ + H2O <=> L-2-Aminoadipate + NADPH + H+ (R03103, EC 1.2.1.31). Catalysed by aldehyde dehydrogenase family 7 member A1: Lj6g3v1177340.1.
[Dihydrolipoyllysine-residue succinyltransferase] S-glutaryldihydrolipoyllysine => Glutaryl-CoA. Glutaryl-CoA + Enzyme N6-(dihydrolipoyl)lysine <=> CoA + [Dihydrolipoyllysine-residue succinyltransferase] S-glutaryldihydrolipoyllysine (R02571, EC 2.3.1.61). Catalysed by 2-oxoglutarate dehydrogenase E2 component (dihydrolipoamide succinyltransferase): Lj2g3v3185320.1, Lj2g3v3185320.2, Lj2g3v3185320.3.
Enzyme N6-(dihydrolipoyl)lysine => Enzyme N6-(lipoyl)lysine. Enzyme N6-(dihydrolipoyl)lysine + NAD+ <=> Enzyme N6-(lipoyl)lysine + NADH + H+ (R07618, EC 1.8.1.4). Catalysed by dihydrolipoyl dehydrogenase: Lj4g3v2251430.1, Lj4g3v2268720.1.
L-Pipecolate => (S)-2,3,4,5-Tetrahydropyridine-2-carboxylate. L-Pipecolate + Oxygen <=> (S)-2,3,4,5-Tetrahydropyridine-2-carboxylate + Hydrogen peroxide (R02204, EC 1.5.3.7). Catalysed by sarcosine oxidase / L-pipecolate oxidase: Lj1g3v1989420.1.
Protein lysine => Protein N6-methyl-L-lysine. Protein lysine + S-Adenosyl-L-methionine <=> Protein N6-methyl-L-lysine + S-Adenosyl-L-homocysteine (R03875, EC 2.1.1.354, 2.1.1.355, 2.1.1.356, 2.1.1.357, 2.1.1.368, 2.1.1.60). Catalysed by [histone H3]-lysine9 N-trimethyltransferase EHMT: Lj1g3v3904410.1, Lj2g3v1989010.1; [histone H3]-lysine4/36 N-trimethyltransferase SMYD: Lj1g3v0764540.2; [histone H3]-lysine27 N-trimethyltransferase EZH2: Lj5g3v1598420.3, Lj5g3v1598420.2, Lj5g3v1598420.4, Lj5g3v1598420.1; [histone H3]-lysine36 N-dimethyltransferase SETMAR: Lj0g3v0172449.1, Lj0g3v0172449.2, Lj2g3v1436870.1; calmodulin-lysine N-methyltransferase: Lj0g3v0313229.1; [histone H3]-lysine4 N-trimethyltransferase ATXR3: Lj2g3v2985910.3, Lj3g3v2888370.1, Lj2g3v2985910.1, Lj2g3v2985910.2, Lj3g3v2888370.2; [histone H3]-lysine9 N-dimethyltransferase: Lj0g3v0128679.1, Lj1g3v4059050.1, Lj0g3v0266169.1.
Protein N6-methyl-L-lysine => Protein N6,N6-dimethyl-L-lysine. S-Adenosyl-L-methionine + Protein N6-methyl-L-lysine <=> S-Adenosyl-L-homocysteine + Protein N6,N6-dimethyl-L-lysine (R04866, EC 2.1.1.354, 2.1.1.355, 2.1.1.356, 2.1.1.357, 2.1.1.368, 2.1.1.60). Catalysed by [histone H3]-lysine9 N-trimethyltransferase EHMT: Lj1g3v3904410.1, Lj2g3v1989010.1; [histone H3]-lysine4/36 N-trimethyltransferase SMYD: Lj1g3v0764540.2; [histone H3]-lysine27 N-trimethyltransferase EZH2: Lj5g3v1598420.3, Lj5g3v1598420.2, Lj5g3v1598420.4, Lj5g3v1598420.1; [histone H3]-lysine36 N-dimethyltransferase SETMAR: Lj0g3v0172449.1, Lj0g3v0172449.2, Lj2g3v1436870.1; calmodulin-lysine N-methyltransferase: Lj0g3v0313229.1; [histone H3]-lysine4 N-trimethyltransferase ATXR3: Lj2g3v2985910.3, Lj3g3v2888370.1, Lj2g3v2985910.1, Lj2g3v2985910.2, Lj3g3v2888370.2; [histone H3]-lysine9 N-dimethyltransferase: Lj0g3v0128679.1, Lj1g3v4059050.1, Lj0g3v0266169.1.
Protein N6,N6-dimethyl-L-lysine => Protein N6,N6,N6-trimethyl-L-lysine. S-Adenosyl-L-methionine + Protein N6,N6-dimethyl-L-lysine <=> S-Adenosyl-L-homocysteine + Protein N6,N6,N6-trimethyl-L-lysine (R04867, EC 2.1.1.354, 2.1.1.355, 2.1.1.356, 2.1.1.60). Catalysed by [histone H3]-lysine9 N-trimethyltransferase EHMT: Lj1g3v3904410.1, Lj2g3v1989010.1; [histone H3]-lysine4/36 N-trimethyltransferase SMYD: Lj1g3v0764540.2; [histone H3]-lysine27 N-trimethyltransferase EZH2: Lj5g3v1598420.3, Lj5g3v1598420.2, Lj5g3v1598420.4, Lj5g3v1598420.1; calmodulin-lysine N-methyltransferase: Lj0g3v0313229.1; [histone H3]-lysine4 N-trimethyltransferase ATXR3: Lj2g3v2985910.3, Lj3g3v2888370.1, Lj2g3v2985910.1, Lj2g3v2985910.2, Lj3g3v2888370.2.
4-Trimethylammoniobutanal => 4-Trimethylammoniobutanoate. 4-Trimethylammoniobutanal + NAD+ + H2O <=> 4-Trimethylammoniobutanoate + NADH + H+ (R03283, EC 1.2.1.3). Catalysed by aldehyde dehydrogenase (NAD+): Lj3g3v3237960.1, Lj3g3v3237960.2, Lj3g3v3237980.1, Lj0g3v0286699.1, Lj0g3v0286699.2, Lj0g3v0286699.3, Lj0g3v0299699.1, Lj1g3v0838120.1, Lj0g3v0274549.1, Lj0g3v0274549.2, Lj0g3v0133709.1, Lj2g3v1014560.1, Lj2g3v1014560.2, Lj1g3v1306830.1, Lj1g3v1306830.2, Lj4g3v1534920.1, Lj4g3v1534920.2, Lj4g3v2827880.1; aldehyde dehydrogenase family 7 member A1: Lj6g3v1177340.1.
